Protein biosynthesis > ribosome biogenesis > large ribosomal subunit (LSU) > LSU proteome > component RPL4
Anthoceros agrestis, MapMan bin assignment (PLAZA 5.0)

Identifier: 17.1.2.1.2
Parent bin: Protein biosynthesis > ribosome biogenesis > large ribosomal subunit (LSU) > LSU proteome

Genes assigned to this bin (2):
- AagrBONN_evm.TU.Sc2ySwM_228.5698
- AagrBONN_evm.TU.Sc2ySwM_228.5702
